Transport in Candidatus Cloacimonas acidaminivorans str. Evry
Subsystem of KBase model GCF_000146065.2, a genome-scale metabolic model of Candidatus Cloacimonas acidaminivorans str. Evry. It holds 16 reactions and 7 genes.
The model file names no subsystems; reactions are grouped by the subsystem or pathway that their identifiers have in BiGG, VMH, KEGG or MetaCyc, so a group may be only a fragment of its pathway.

reaction | equation | compartment | EC | gene rule | PMID
Lead (Pb+2) ABC transporter | H2O [cytosol] + ATP [cytosol] + Pb [cytosol] -> ADP [cytosol] + Phosphate [cytosol] + H+ [cytosol] + Pb [extracellular space] | several | - | CLOAM_RS03535 and CLOAM_RS02780 | -
phosphate ABC transporter permease protein | PPi [cytosol] + H+ [cytosol] -> PPi [extracellular space] + H+ [extracellular space] | several | - | CLOAM_RS00660 | -
salicin transport via PEP:Pyr PTS | Phosphoenolpyruvate [cytosol] + Salicin [extracellular space] <-> Pyruvate [cytosol] + Salicin-6P [cytosol] | several | - | CLOAM_RS08245 | -
chromate transport out via proton antiport | H+ [extracellular space] + chromate [cytosol] <-> H+ [cytosol] + chromate [extracellular space] | several | 2.A.51.-.- | CLOAM_RS01815 and CLOAM_RS01820 | -
Inorganic phosphate transporter | Phosphate [extracellular space] + H+ [extracellular space] <-> Phosphate [cytosol] + H+ [cytosol] | several | 2.A.20.-.- | CLOAM_RS00660 | -
cobalt transport in/out via permease (no H+) | Co2+ [cytosol] <-> Co2+ [extracellular space] | several | - | CLOAM_RS08445 | -
O2 transport via diffusion | O2 [extracellular space] <-> O2 [cytosol] | several | - | - | -
CO2 transporter via diffusion | CO2 [extracellular space] <-> CO2 [cytosol] | several | - | - | -
chlorideion transport out via diffusion | Cl- [extracellular space] -> Cl- [cytosol] | several | - | - | -
calcium efflux  via ABC system | ADP [cytosol] + Phosphate [cytosol] + Ca2+ [extracellular space] + H+ [cytosol] -> H2O [cytosol] + ATP [cytosol] + Ca2+ [cytosol] | several | 3.6.3.-, 3.6.3.8, 7.2.2.h | - | -
Ammonia transport via diffusion | NH3 [extracellular space] -> NH3 [cytosol] | several | - | - | -
sulfate transport in via proton symport | Sulfate [extracellular space] + H+ [extracellular space] -> Sulfate [cytosol] + H+ [cytosol] | several | 2.A.53.-.- | - | -
Copper transport via ABC system | H2O [cytosol] + ATP [cytosol] + Cu2+ [extracellular space] -> ADP [cytosol] + Phosphate [cytosol] + Cu2+ [cytosol] + H+ [cytosol] | several | - | CLOAM_RS03535 and CLOAM_RS02780 | -
Copper-transporting ATPase | H2O [cytosol] + ATP [cytosol] + Cu2+ [cytosol] -> ADP [cytosol] + Phosphate [cytosol] + Cu2+ [extracellular space] + H+ [cytosol] | several | 3.6.3.-, 3.6.3.4, 3.A.3.-.- | CLOAM_RS03535 and CLOAM_RS02780 | -
Mg2+-importing ATPase | H2O [cytosol] + ATP [cytosol] + Mg [extracellular space] -> ADP [cytosol] + Phosphate [cytosol] + H+ [cytosol] + Mg [cytosol] | several | 3.6.3.2, 7.2.2.m | - | -
magnesium transport in/out via permease (no H+) | Mg [cytosol] <-> Mg [extracellular space] | several | 1.A.35.-.- | CLOAM_RS08445 | -